Pathway: Nucleotide excision repair - Halobacteroides halobius
KEGG pathway hhl03420
Organism: Halobacteroides halobius (Prokaryotes > Bacteria > Clostridia > Halobacteroides)
The steps and any description are KEGG's general ones. This genome's genes are matched to them by orthology.
Only part of this genome's gene assignments is listed here.
Class: Genetic Information Processing > Replication and repair

Genes
Halha_2305: DNA ligase, NAD-dependent [K01972; EC 6.5.1.2]
Halha_0427: DNA polymerase I [K02335; EC 2.7.7.7]
Halha_1198: DNA/RNA helicase, superfamily I [K03657; EC 5.6.2.4]
Halha_1563: DNA/RNA helicase, superfamily I [K03657; EC 5.6.2.4]
Halha_2309: ATP-dependent DNA helicase PcrA [K03657; EC 5.6.2.4]
Halha_0103: transcription-repair coupling factor Mfd [K03723; EC 5.6.2.4]
